MapMan bin: protein > postranslational modification > kinase > receptor like cytoplasmatic kinase IX;protein > postranslational modification > kinase > receptor like cytoplasmatic kinase VII;protein
Species: Chlamydomonas reinhardtii
Database: MapMan bin assignment (MapMan 3, JGI v5.5)
Parent bin: protein > postranslational modification > kinase > receptor like cytoplasmatic kinase IX;protein > postranslational modification > kinase
Child terms with annotated genes: protein > postranslational modification > kinase > receptor like cytoplasmatic kinase IX;protein > postranslational modification > kinase > receptor like cytoplasmatic kinase VII;protein > postranslational modification;stress (1)

protein > postranslational modification > kinase > receptor like cytoplasmatic kinase IX;protein > postranslational modification > kinase > receptor like cytoplasmatic kinase VII;protein > postranslational modification;stress (1):
CHLRE_12g532050v5
